# PH01000468G0060 targets

Organism: Phyllostachys heterocycla
Source: PlantRegMap
Method: promoter scan with the factor's binding motif, no further support

Genes with the motif in their promoter (203):
PH01003889G0110, PH01001963G0290, PH01000057G0510, PH01000595G0820, PH01004483G0040, PH01000469G0270, PH01000017G2230, PH01001737G0120, PH01000607G0130, PH01000684G0710, PH01002037G0040, PH01000058G0990, PH01000350G0410, PH01001079G0570, PH01000388G0780, PH01004590G0050, PH01002317G0040, PH01000092G1500, PH01000282G0020, PH01000612G0030, PH01000158G0060, PH01000296G0630, PH01000118G0560, PH01003464G0060, PH01000049G0060,
PH01000211G0150, PH01000157G0460, PH01004358G0030, PH01000152G0660, PH01001938G0210, PH01002843G0090, PH01000910G0170, PH01002747G0230, PH01000055G1360, PH01000002G3950, PH01000061G0100, PH01000538G0650, PH01000346G0510, PH01000908G0440, PH01003429G0150, PH01001849G0230, PH01000207G0010, PH01000174G1210, PH01000083G0030, PH01003436G0100, PH01001030G0620, PH01000129G1010, PH01001450G0470, PH01001986G0290, PH01001590G0190,
PH01001938G0190, PH01000797G0800, PH01001621G0250, PH01000929G0260, PH01000468G0770, PH01002399G0170, PH01002850G0200, PH01000073G0850, PH01000535G0180, PH01001665G0330, PH01000095G0180, PH01003525G0130, PH01002653G0340, PH01000145G0490, PH01000656G0510, PH01000887G0410, PH01001289G0150, PH01000128G1150, PH01003455G0130, PH01003576G0150, PH01000026G0580, PH01003021G0200, PH01000246G0090, PH01000962G0650, PH01004625G0070,
PH01000900G0270, PH01001348G0480, PH01003111G0200, PH01000035G0110, PH01002723G0240, PH01001762G0240, PH01002887G0300, PH01000474G0540, PH01000044G0800, PH01001348G0340, PH01000005G1460, PH01000887G0620, PH01002189G0100, PH01000369G1000, PH01001437G0390, PH01002036G0260, PH01000736G0670, PH01000107G1610, PH01003644G0160, PH01000209G0210, PH01001480G0290, PH01000034G1470, PH01000734G0620, PH01000225G0600, PH01000801G0500,
PH01001722G0030, PH01000157G0790, PH01000005G1260, PH01001350G0200, PH01000055G1440, PH01000042G1480, PH01001125G0270, PH01004147G0020, PH01001796G0400, PH01004257G0030, PH01000906G0240, PH01002825G0120, PH01001479G0370, PH01001651G0320, PH01001339G0180, PH01003996G0070, PH01000085G0430, PH01000212G0710, PH01001173G0080, PH01001816G0250, PH01010333G0010, PH01000141G0380, PH01004358G0130, PH01000075G1770, PH01000470G0100,
PH01000256G0200, PH01004879G0020, PH01000478G0320, PH01002189G0090, PH01000743G0100, PH01000039G0790, PH01001899G0150, PH01000932G0210, PH01000025G1330, PH01000791G0370, PH01002083G0430, PH01000609G0060, PH01001034G0110, PH01002200G0160, PH01005664G0010, PH01001995G0150, PH01000396G0610, PH01001828G0100, PH01000049G1450, PH01002982G0020, PH01000388G0600, PH01001057G0330, PH01000620G0230, PH01002959G0020, PH01002861G0060,
PH01001785G0080, PH01001571G0310, PH01004545G0120, PH01005711G0070, PH01000181G1390, PH01000557G0080, PH01000562G0570, PH01001159G0320, PH01000240G0950, PH01000614G0610, PH01004260G0070, PH01003526G0130, PH01001339G0520, PH01000811G0600, PH01002522G0180, PH01001100G0170, PH01000265G0970, PH01000000G2870, PH01000123G0940, PH01000078G1010, PH01001815G0200, PH01000712G0460, PH01001764G0130, PH01002974G0110, PH01000561G0310,
PH01000049G0720, PH01001579G0250, PH01003051G0090, PH01000195G0610, PH01154088G0010, PH01000417G0640, PH01004182G0080, PH01003710G0120, PH01000468G0130, PH01180127G0010, PH01001198G0190, PH01001329G0420, PH01000246G0190, PH01003236G0170, PH01000329G0210, PH01001018G0330, PH01000114G0460, PH01000314G0440, PH01004218G0110, PH01000617G0820, PH01000531G0900, PH01000080G0260, PH01000032G1240, PH01000094G0910, PH01004024G0040,
PH01007394G0020, PH01001725G0380, PH01000697G0200
